RNA processing > organelle machinery > pre-RNA splicing > plastidial RNA splicing > splicing factor (WSL4)
Cucumis sativus, MapMan bin assignment (MapMan store resource 536)

Identifier: 16.6.1.1.15
Parent bin: RNA processing > organelle machinery > pre-RNA splicing > plastidial RNA splicing

Genes assigned to this bin (1):
- csav3_2g030450
